Organism: Albimonas pacifica. Proteins placed by automatic annotation (unreviewed entries).

Sub-pathway: sn-glycerol 3-phosphate from glycerol
Step 1 of 1: glycerol kinase (EC 2.7.1.30). Genes: glpK (SAMN05216258_11646, A0A1I3PD27)
  glycerol + ATP = sn-glycerol 3-phosphate + ADP + H(+) [RHEA:21644]

Pathway: glycerol degradation via glycerol kinase pathway (polyol metabolism) in Albimonas pacifica.
